EMBL GEMs Deinococcus pimensis DSM 21231: Glycine and Serine Metabolism
Organism: Deinococcus pimensis DSM 21231
10 reactions and 10 genes.
The model file names no subsystems; reactions are grouped by the subsystem or pathway that their identifiers have in BiGG, VMH, KEGG or MetaCyc, so a group may be only a fragment of its pathway.

- NADP+ + D-Serine <=> 2-Aminomalonate semialdehyde + H+ + NADPH in the cytosol. D-serine dehydrogenase, encoded by WP_027482886.1 or WP_045234747.1.
- NADP+ + L-Serine <=> 2-Aminomalonate semialdehyde + H+ + NADPH in the cytosol. L-serine dehydrogenase (EC 1.1.1.276), encoded by WP_027482886.1 or WP_045234747.1.
- ATP + (R)-Glycerate => D-Glycerate 2-phosphate + ADP + H+ in the cytosol. Glycerate kinase (EC 2.7.1.31), encoded by WP_052351812.1.
- 3-Phospho-D-glycerate + NAD+ => 3-Phosphohydroxypyruvate + H+ + NADH in the cytosol. Phosphoglycerate dehydrogenase (EC 1.1.1.95), encoded by WP_027481692.1.
- 3-Phosphohydroxypyruvate + L-Glutamate => 2-Oxoglutarate + O-Phospho-L-serine in the cytosol. Phosphoserine transaminase (EC 2.6.1.52), no gene assigned.
- H2O + O-Phospho-L-serine => Phosphate + L-Serine in the cytosol. Phosphoserine phosphatase (L-serine) (EC 3.1.3.3), encoded by WP_027481286.1.
- L-Serine + 5,6,7,8-Tetrahydrofolate <=> Glycine + H2O + 5,10-Methylenetetrahydrofolate in the cytosol. Glycine hydroxymethyltransferase, reversible (EC 2.1.2.1), encoded by WP_027480714.1.
- Acetyl-CoA + Glycine <=> L-2-Amino-3-oxobutanoate + CoA in the cytosol. Glycine C-acetyltransferase (EC 2.3.1.37), encoded by WP_027482581.1.
- L-Serine => Ammonium + Pyruvate in the cytosol. L-serine deaminase (EC 4.3.1.19), encoded by WP_027482613.1 or WP_084474725.1.
- NAD+ + L-Threonine => L-2-Amino-3-oxobutanoate + H+ + NADH in the cytosol. L-threonine dehydrogenase (EC 1.1.1.103), encoded by WP_027482542.1.

Genes: WP_027482886.1, WP_045234747.1, WP_027480714.1, WP_027482581.1, WP_052351812.1, WP_027481692.1, WP_027481286.1, WP_027482613.1, WP_084474725.1, WP_027482542.1